Pathway: ABC transporters - Ketogulonicigenium robustum
KEGG pathway kro02010
Organism: Ketogulonicigenium robustum (Prokaryotes > Bacteria > Alphaproteobacteria > Ketogulonicigenium)
Projected from a reference pathway through KEGG orthologs, so not all of it need apply to this organism.
Class: Environmental Information Processing > Membrane transport

[Interactions and regulation (reference wiring, genes placed by orthology)]
- Sulfate/Thiosulfate is linked to the complex of cysA + cysW + cysT + cysP (relation type not given).
- Orthophosphate is linked to the complex of pstB + pstA + pstC + pstS (relation type not given).
- Capsular polysaccharide is linked to the complex of kpsM + kpsT + kpsE (relation type not given).
- Spermidine/Putrescine is linked to the complex of potA + potB + potC + ydcS (relation type not given).
- Thiamine is linked to the complex of thiQ + thiP + thiB (relation type not given).
- Molybdate is linked to the complex of modC + modB + modA (relation type not given).
- L-Amino acid is linked to the complex of aapP + aapM + aapQ + aapJ (relation type not given).
- Lipoprotein is linked to the complex of lolD + lolE (relation type not given).
- Lipopolysaccharide is linked to the complex of lptB + lptG + lptF (relation type not given).
- Heme is linked to the complex of ccmA + ccmB + ccmC (relation type not given).
- Maltose/Maltodextrin is linked to ycjV group (ycjV, BVG79_02133 [malK], BVG79_00466 [msmX], BVG79_01262 [msmX], BVG79_01544 [msmX], BVG79_p1000138 [msmX]) (relation type not given).
- Betaine/Choline/L-Proline is linked to the complex of proV + proW + proX (relation type not given).
- Galactose oligosaccharide/Cyclomaltodextrin/Maltodextrin is linked to ycjV group (relation type not given).
- L-Valine/L-Leucine/L-Isoleucine is linked to the complex of livF/urtE + livG + livM + livH/urtB + livK/natB (relation type not given).
- Melibiose/Raffinose/Isomaltotriose is linked to the complex of BVG79_00466 [msmX] group (ycjV, BVG79_00466 [msmX], BVG79_01262 [msmX], BVG79_01544 [msmX], BVG79_p1000138 [msmX]) + msmG + msmF + msmE (relation type not given).
- Mannitol/D-Sorbitol is linked to ycjV group (relation type not given).
- D-Methionine is linked to the complex of metN + metI + metQ (relation type not given).
- Sucrose/Maltose/alpha,alpha-Trehalose is linked to the complex of aglE + aglK group (aglK, ycjV, BVG79_00466 [msmX], BVG79_01262 [msmX], BVG79_01544 [msmX], BVG79_p1000138 [msmX]) + aglG + aglF (relation type not given).
- Oligopeptide is linked to the complex of ddpF/oppF + ddpF/oppD + oppC + oppB + oppA (relation type not given).
- Dipeptide/Heme/5-Aminolevulinate is linked to the complex of dppF + dppD + dppC + ddpB + dppA (relation type not given).
- alpha,alpha-Trehalose/Maltose is linked to BVG79_02133 [malK] (relation type not given).
- Cellobiose is linked to BVG79_00466 [msmX] group (relation type not given).
- alpha-1,5-L-Arabinobiose/alpha-1,5-L-Arabinotriose/alpha-1,5-L-Arabinotetraose is linked to BVG79_00466 [msmX] group (relation type not given).
- Chitobiose is linked to BVG79_00466 [msmX] group (relation type not given).
- Fe(III)dicitrate is linked to the complex of fhuD + fhuB + fhuC (relation type not given).
- D-Glucose/D-Mannose is linked to the complex of BVG79_00466 [msmX] group + ycjP + ycjO + ycjN (relation type not given).
- Adenosine/Inosine/Uridine is linked to the complex of yphF group (yphF, tmpC, bmpA, BVG79_p1000019 [bmpA]) + yphD/BVG79_00647 [nupC]/BVG79_p1000016 [nupC] + yphE/alsA + yphD group (yphD, BVG79_00276 [nupB], BVG79_00648 [nupB], BVG79_p1000017 [nupB]) (relation type not given).
- Fe2+/Manganese is linked to the complex of sitB + sitD + sitC + sitA (relation type not given).
- AI-2/D-Ribose/D-Xylose is linked to the complex of rbsA + rbsC/araH + rbsB/BVG79_00754 [rbsB] (relation type not given).
- Biotin is linked to the complex of cbiQ + cbiO + bioY (relation type not given).
- Biotin is linked to bioY (relation type not given).
- sn-Glycerol 3-phosphate is linked to the complex of ugpC/ycjV/BVG79_02272 [ugpC] + ugpE + ugpA/ycjO/smoF + ugpB/BVG79_01547 [ugpB] (relation type not given).

[Genes]
- cysP (BVG79_01347): sulfate ABC transporter periplasmic sulfate-binding protein [K02048]
- cysP (BVG79_00361): sulfate-binding protein [K23163]
- cysT (BVG79_00360): Sulfate ABC transporter permease protein CysT [K02046]
- cysT (BVG79_01348): sulfate ABC transporter inner membrane protein CysT [K02046]
- cysW (BVG79_00359): sulfate ABC transporter inner membrane protein CysW [K02047]
- cysW (BVG79_01349): sulfate ABC transporter inner membrane protein CysW [K02047]
- cysA (BVG79_00358): sulfate transport system ATP-binding protein [K02045; EC 7.3.2.3]
- cysA (BVG79_01346): sulfate ABC transporter ATPase subunit [K02045; EC 7.3.2.3]
- modA (BVG79_02023): molybdate-binding periplasmic ABC transporter protein [K02020]
- modB (BVG79_02024): molybdate ABC transporter permease [K02018]
- modC (BVG79_02025): molybdate transport system ATP-binding protein [K02017; EC 7.3.2.5]
- thiB (BVG79_02426): thiamine transport system substrate-binding protein [K02064]
- thiP (BVG79_02425): thiamine transport system permease protein [K02063]
- thiQ (BVG79_02424): thiamine transport system ATP-binding protein [K02062; EC 7.6.2.15]
- ydcS (BVG79_01355): polyamine ABC transporter substrate-binding protein [K11069]
- potC (BVG79_01405): spermidine/putrescine transport system permease protein [K11070]
- potB (BVG79_01406): spermidine/putrescine transport system permease protein [K11071]
- potA (BVG79_01404): spermidine/putrescine transport system ATP-binding protein [K11072; EC 7.6.2.11]
- proX (BVG79_p1000133): glycine betaine/proline transport system substrate-binding protein [K02002]
- proW (BVG79_p1000132): glycine betaine/proline transport system permease protein [K02001]
- proV (BVG79_p1000131): glycine betaine/proline transport system ATP-binding protein [K02000; EC 7.6.2.9]
- BVG79_02133: ATP-binding protein of mannitol ABC transporter [K10111; EC 7.5.2.-]
- BVG79_00466: iron(III) transport system ATP-binding protein [K10112; EC 7.5.2.-]
- BVG79_01262: ABC transporter-like protein [K10112; EC 7.5.2.-]
- BVG79_01544: iron(III) transport system ATP-binding protein [K10112; EC 7.5.2.-]
- ycjV (BVG79_01696): ATP-binding transport protein smoK [K10112; EC 7.5.2.-]
- BVG79_p1000138: iron(III) transport system ATP-binding protein [K10112; EC 7.5.2.-]
- msmE (BVG79_02132): extracellular solute-binding protein [K10117]
- msmF (BVG79_02131): sugar ABC transporter permease [K10118]
- msmG (BVG79_02130): binding-protein-dependent transporters inner membrane component [K10119]
- aglE (BVG79_01237): extracellular solute-binding protein [K10232]
- aglF (BVG79_01238): ABC alpha-glucoside transporter inner membrane protein AglF [K10233]
- aglG (BVG79_01239): binding-protein-dependent transporters inner membrane component [K10234]
- aglK (BVG79_01241): ABC transporter [K10235]
- yphF (BVG79_00274): bmp family protein [K07335]
- tmpC (BVG79_00650): basic membrane protein A-related proteins [K07335]
- bmpA (BVG79_00828): basic membrane lipoprotein [K07335]
- BVG79_p1000019: hypothetical protein [K07335]
- BVG79_00276: nucleoside ABC transporter membrane protein [K23535]
- BVG79_00648: simple sugar transport system permease protein [K23535]
- yphD (BVG79_00830): simple sugar transport system permease protein [K23535]
- BVG79_p1000017: simple sugar transport system permease protein [K23535]
- yphD (BVG79_00275): simple sugar transport system permease protein [K23536]
- BVG79_00647: simple sugar transport system permease protein [K23536]
- yphD (BVG79_00831): simple sugar transport system permease protein [K23536]
- BVG79_p1000016: simple sugar transport system permease protein [K23536]
- yphE (BVG79_00277): sugar ABC transporter ATP-binding protein [K23537]
- yphE (BVG79_00649): simple sugar transport system ATP-binding protein [K23537]
- yphE (BVG79_00829): sugar ABC transporter [K23537]
- alsA (BVG79_p1000018): D-allose transport system ATP-binding protein [K23537]
- ycjN (BVG79_p1000141): multiple sugar transport system substrate-binding protein [K17315]
- ycjO (BVG79_p1000140): multiple sugar transport system permease protein [K17316]
- ycjP (BVG79_p1000139): multiple sugar transport system permease protein [K17317]
- BVG79_00754: ribose transport system substrate-binding protein [K10439]
- rbsB (BVG79_p1000144): sugar ABC transporter substrate-binding protein [K10439]
- rbsC (BVG79_00752): D-ribose transporter permease [K10440]
- araH (BVG79_p1000146): L-arabinose transport system permease protein [K10440]
- rbsC (BVG79_p1000147): ribose transport system permease protein [K10440]
- rbsA (BVG79_00753): ribose transport system ATP-binding protein [K10441; EC 7.5.2.7]
- rbsA (BVG79_p1000145): ribose transport system ATP-binding protein [K10441; EC 7.5.2.7]
- ugpB (BVG79_00457): sn-glycerol 3-phosphate ABC transporter substrate binding protein [K05813]
- ugpB (BVG79_00597): sn-glycerol 3-phosphate transport system substrate-binding protein [K05813]
- BVG79_01547: glycerol-3-phosphate ABC transporter substrate-binding protein [K05813]
- ugpB (BVG79_01917): sn-glycerol 3-phosphate transport system substrate-binding protein [K05813]
- ugpB (BVG79_02275): glycerol-3-phosphate-binding periplasmic protein precursor ugpB [K05813]
- ugpA (BVG79_00458): transmembrane component of ABC transporter protein [K05814]
- ycjO (BVG79_00596): multiple sugar transport system permease protein [K05814]
- smoF (BVG79_01548): ABC transporter permease [K05814]
- ugpA (BVG79_01918): sn-glycerol 3-phosphate transport system permease protein [K05814]
- ugpA (BVG79_02274): sn-glycerol-3-phosphate ABC transporter permease [K05814]
- ugpE (BVG79_00459): sn-glycerol-3-phosphate ABC transporter permease [K05815]
- ugpE (BVG79_00595): sn-glycerol 3-phosphate transport system permease protein [K05815]
- ugpE (BVG79_01549): sugar ABC transporter permease [K05815]
- ugpE (BVG79_01919): sn-glycerol 3-phosphate transport system permease protein [K05815]
- ugpE (BVG79_02273): permease of ABC transporter [K05815]
- ugpC (BVG79_00460): sn-glycerol 3-phosphate transport system ATP-binding protein [K05816; EC 7.6.2.10]
- ycjV (BVG79_00593): multiple sugar transport system ATP-binding protein [K05816; EC 7.6.2.10]
- BVG79_02272: ATP-binding protein [K05816; EC 7.6.2.10]
- pstS (BVG79_01645): phosphate ABC transporter periplasmic phosphate-binding protein [K02040]
- pstC (BVG79_01646): phosphate transport system permease protein [K02037]
- pstA (BVG79_01647): phosphate transport system permease protein [K02038]
- pstB (BVG79_01648): phosphate transport system ATP-binding protein [K02036; EC 7.3.2.1]
- aapJ (BVG79_02178): general L-amino acid transport system substrate-binding protein [K09969]
- aapQ (BVG79_02177): general L-amino acid transport system permease protein [K09970]
- aapM (BVG79_02176): general L-amino acid transport system permease protein [K09971]
- aapP (BVG79_02175): general L-amino acid transport system ATP-binding protein [K09972; EC 7.4.2.1]
- livK (BVG79_01223): Branched-chain amino acid ABC transporter, periplasmic substrate-binding protein [K01999]
- livK (BVG79_01934): amino acid ABC transporter, periplasmic amino-acid binding protein [K01999]
- natB (BVG79_p1000211): receptor family ligand binding region family protein 16 [K01999]
- livH (BVG79_01226): branched-chain amino acid ABC transporter inner membrane protein [K01997]
- urtB (BVG79_01935): inner-membrane translocator [K01997]
- livH (BVG79_p1000212): hydrophobic amino acid ABC transporter (HAAT) family, permease protein [K01997]
- livM (BVG79_01227): branched-chain amino acid ABC transporter, permease protein [K01998]
- livM (BVG79_01936): Branched-chain amino acid ABC transporter, permease protein [K01998]
- livM (BVG79_p1000213): inner-membrane translocator [K01998]
- livG (BVG79_01224): ABC transporter [K01995]
- livG (BVG79_01937): branched-chain amino acid transport system ATP-binding protein [K01995]
- livF (BVG79_01225): branched-chain amino acid ABC transporter ATP-binding protein [K01996]
- urtE (BVG79_01938): urea transport system ATP-binding protein [K01996]
- livF (BVG79_p1000210): branched-chain amino acid ABC transporter ATP-binding protein LivF [K01996]
- metQ (BVG79_01800): D-methionine binding lipoprotein, ABC-type metal ion transporter [K02073]
- metI (BVG79_01798): binding-protein-dependent transport systems inner membrane component [K02072]
- metN (BVG79_01799): ABC transporter-like protein [K02071]
- oppA (BVG79_02117): oligopeptide transport system substrate-binding protein [K15580]
- oppA (BVG79_p1000080): peptide ABC transporter substrate-binding protein [K15580]
- oppB (BVG79_02118): alkaline phosphatase [K15581]
- oppB (BVG79_p1000076): glutathione ABC transporter [K15581]
- oppC (BVG79_02119): oligopeptide ABC transporter permease [K15582]
- oppC (BVG79_p1000077): binding-protein-dependent transport systems inner membrane component [K15582]
- ddpF (BVG79_02120): peptide/nickel transport system ATP-binding protein [K10823, K15583]
- oppD (BVG79_p1000078): oligopeptide/dipeptide ABC transporter, ATPase subunit [K15583]
- oppF (BVG79_p1000079): oligopeptide/dipeptide ABC transporter, ATP-binding protein [K10823]
- dppA (BVG79_01842): dipeptide transport system substrate-binding protein [K12368]
- ddpB (BVG79_01845): peptide/nickel transport system permease protein [K12369]
- dppC (BVG79_01846): dipeptide transport system permease protein [K12370]
- dppD (BVG79_01847): dipeptide transport system ATP-binding protein [K12371]
- dppF (BVG79_01848): dipeptide transport system ATP-binding protein [K12372]
- yejA (BVG79_00689): microcin C transport system substrate-binding protein [K13893]
- yejB (BVG79_00690): microcin C transport system permease protein [K13894]
- yejE (BVG79_00691): oligopeptide/dipeptide uptake family ABC transporter permease [K13895]
- yejF (BVG79_00692): ABC peptide transporter, fused ATPase domains [K13896]
- fhuD (BVG79_01537): iron(III) dicitrate-binding periplasmic protein [K23181]
- fhuB (BVG79_01539): iron complex transport system permease protein [K23182]
- fhuB (BVG79_01538): iron complex transport system permease protein [K23183]
- fhuC (BVG79_01540): iron(III) dicitrate transport ATP-binding protein [K23184; EC 7.2.2.18]
- sitA (BVG79_02270): Periplasmic solute binding protein family [K11604]
- sitC (BVG79_02268): ABC Mn+2/Fe+2 transporter, inner membrane subunit SitC [K11605]
- sitD (BVG79_02267): Iron ABC transporter permease component [K11606]
- sitB (BVG79_02269): Mn+2/Fe+2 ABC transporter ATPase subunit SitB [K11607]
- bioY (BVG79_00798): Biotin synthase, putative [K03523]
- cbiQ (BVG79_00797): Cobalt transport protein [K16783]
- cbiO (BVG79_00796): ABC transporter ATPase subunit [K16784; EC 7.6.2.-]
- kpsE (BVG79_00123): Capsule polysaccharide export protein-like protein [K10107]
- kpsE (BVG79_02142): polysaccharide export-assoiated protein [K10107]
- kpsM (BVG79_02136): cell surface polysaccharide export ABC-2 transporter permease [K09688]
- kpsT (BVG79_00124): ABC transporter related protein [K09689; EC 7.6.2.12]
- kpsT (BVG79_02143): capsular polysaccharide transport system ATP-binding protein [K09689; EC 7.6.2.12]
- lolE (BVG79_00633): lipoprotein-releasing system permease protein [K09808]
- lolD (BVG79_00632): lipoprotein-releasing system ATP-binding protein [K09810; EC 7.6.2.-]
- ccmC (BVG79_01203): heme exporter protein CcmC [K02195]
- ccmB (BVG79_01204): heme exporter protein CcmB [K02194]
- ccmA (BVG79_01205): heme exporter protein A [K02193; EC 7.6.2.5]
- lptF (BVG79_01392): lipopolysaccharide export system permease protein [K07091]
- lptG (BVG79_01393): lipopolysaccharide export system permease protein [K11720]
- lptB (BVG79_02290): lipopolysaccharide export system ATP-binding protein [K06861; EC 7.5.2.5]
- ftsX (BVG79_00402): cell division protein FtsX [K09811]
- ftsE (BVG79_00403): cell division ATP-binding protein FtsE [K09812]
- BVG79_01973: ATP-binding cassette, subfamily B, bacterial [K11085; EC 7.5.2.6]
- msbA (BVG79_01213): ABC transporter ATP-binding protein/permease [K24821]
- ybtP (BVG79_00202): ABC transporter [K18893]
- cydC (BVG79_00207): cysteine ABC transporter permease/ATP-binding protein [K16012]
- cydD (BVG79_00208): ABC transporter, nucleotide binding/ATPase protein [K16013]
- yddA (BVG79_01279): ABC transporter permease [K02471]
